Selenocompound metabolism - Cellulophaga baltica NN016038
KEGG pathway cbal00450
Organism: Cellulophaga baltica NN016038 (Prokaryotes > Bacteria > Bacteroidota > Cellulophaga)
Projected from a reference pathway through KEGG orthologs, so not all of it need apply to this organism.
Class: Metabolism > Metabolism of other amino acids

Reactions:
- L-Selenocysteine => L-Alanine + Hydrogen selenide. L-Selenocysteine + Reduced acceptor <=> Hydrogen selenide + L-Alanine + Acceptor (R03599, EC 4.4.1.16). Catalysed by cysteine desulfurase / selenocysteine lyase: M667_05765.
- Selenate => Adenylyl selenate. ATP + Selenate <=> Diphosphate + Adenylyl selenate (R04929, EC 2.7.7.4). Catalysed by sulfate adenylyltransferase subunit 1: M667_08140; sulfate adenylyltransferase subunit 2: M667_08135.
- Se-Methyl-L-selenocysteine => Methaneselenol. Se-Methyl-L-selenocysteine + H2O <=> Pyruvate + Ammonia + Methaneselenol (R09366, EC 4.4.1.1). Catalysed by cystathionine gamma-lyase: M667_03840.
- L-Selenocystathionine => Selenohomocysteine. L-Selenocystathionine + H2O <=> Selenohomocysteine + Ammonia + Pyruvate (R04941, EC 4.4.1.13). Catalysed by cysteine-S-conjugate beta-lyase: M667_13680.
- Selenohomocysteine => L-Selenomethionine. Selenohomocysteine + 5-Methyltetrahydropteroyltri-L-glutamate <=> L-Selenomethionine + Tetrahydropteroyltri-L-glutamate (R09365, EC 2.1.1.13, 2.1.1.14). Catalysed by 5-methyltetrahydrofolate--homocysteine methyltransferase: M667_08160; 5-methyltetrahydropteroyltriglutamate--homocysteine methyltransferase: M667_18665.
- L-Selenomethionine => Methaneselenol. L-Selenomethionine + H2O <=> Methaneselenol + Ammonia + 2-Oxobutanoate (R04770, EC 4.4.1.1, 4.4.1.11). Catalysed by cystathionine gamma-lyase: M667_03840; methionine-gamma-lyase: M667_14830.
- L-Selenomethionine => Selenomethionyl-tRNA(Met). ATP + L-Selenomethionine + tRNA(Met) <=> AMP + Diphosphate + Selenomethionyl-tRNA(Met) (R04773, EC 6.1.1.10). Catalysed by methionyl-tRNA synthetase: M667_06690.
- Selenite => Hydrogen selenide. Hydrogen selenide + 3 NADP+ + 3 H2O <=> Selenite + 3 NADPH + 5 H+ (R03596, EC 1.8.1.9). Catalysed by thioredoxin reductase (NADPH): M667_10730, M667_12475, M667_08155.
- Methylselenic acid => Methaneselenol. 2 NADPH + 2 H+ + Methylselenic acid <=> 2 NADP+ + 2 H2O + Methaneselenol (R09372, EC 1.8.1.9). Catalysed by thioredoxin reductase (NADPH): M667_10730, M667_12475, M667_08155.
